Butanoate metabolism in Oceanobacillus oncorhynchi Oc5
Subsystem of EMBL GEMs Oceanobacillus oncorhynchi Oc5, a genome-scale metabolic model of Oceanobacillus oncorhynchi Oc5. It holds 6 reactions and 5 genes.
The model file names no subsystems; reactions are grouped by the subsystem or pathway that their identifiers have in BiGG, VMH, KEGG or MetaCyc, so a group may be only a fragment of its pathway.

1. R R  butanediol dehydrogenase (BTDD_RR), EC 1.1.1.4
   NAD+ + R R 2 3 Butanediol <-> H+ + NADH + R Acetoin  (cytosol)
   Genes: WP_042531562.1

2. Acetoin dehydrogenase (ACTD), EC 1.1.1.303
   NAD+ + R Acetoin -> H+ + NADH + Diacetyl  (cytosol)
   Genes: WP_042531819.1

3. Acetoin dehydrogenase (ACTDa)
   NADP+ + R Acetoin -> H+ + NADPH + Diacetyl  (cytosol)
   Genes: WP_042531819.1

4. Butyrate kinase (BUTKr), EC 2.7.2.7
   ATP + Butyrate (n-C4:0) -> ADP + Butanoyl phosphate  (cytosol)
   Genes: WP_042534283.1

5. Phosphate butyryltransferase (PBUTT), EC 2.3.1.19
   Butanoyl-CoA + Phosphate <-> CoA + Butanoyl phosphate  (cytosol)
   Genes: WP_042529377.1

6. HCO3 equilibration reaction (HCO3E), EC 4.2.1.1
   CO2 + H2O <-> H+ + Bicarbonate  (cytosol)
   Genes: WP_042533770.1 (can also be spontaneous)